Organism: Carica papaya
Source: MapMan bin assignment (PLAZA 5.0)

Genes assigned to this bin (2):
- Cpa.g.c34024
- Cpa.g.sc36.49

MapMan bin: Redox homeostasis > glutathione-based redox regulation > glutathione degradation > gamma-glutamyl cyclotransferase
Identifier: 10.3.2.1
Parent bin: Redox homeostasis > glutathione-based redox regulation > glutathione degradation
